A KEGG organism pathway
Organism: Staphylococcus simulans (Prokaryotes > Bacteria > Bacilli > Staphylococcus)
The steps and any description are KEGG's general ones. This genome's genes are matched to them by orthology.

## Reaction sequence 1
Step 1: Pyruvate => (S)-2-Acetolactate. (S)-2-Acetolactate + CO2 <=> 2 Pyruvate (R00226, EC 2.2.1.6). Catalysed by acetolactate synthase I/II/III large subunit: ilvB (AL483_02100); acetolactate synthase I/III small subunit: ilvN (AL483_02095).
Step 2: (S)-2-Acetolactate <=> 3-Hydroxy-3-methyl-2-oxobutanoic acid (R05071, EC 1.1.1.86). Catalysed by ketol-acid reductoisomerase: AL483_02090.
Step 3: 3-Hydroxy-3-methyl-2-oxobutanoic acid <=> (R)-2,3-Dihydroxy-3-methylbutanoate. (R)-2,3-Dihydroxy-3-methylbutanoate + NADP+ <=> 3-Hydroxy-3-methyl-2-oxobutanoic acid + NADPH + H+ (R04440, EC 1.1.1.86). Catalysed by ketol-acid reductoisomerase: AL483_02090.
  Alternative to steps 2-3: (S)-2-Acetolactate => (R)-2,3-Dihydroxy-3-methylbutanoate. (R)-2,3-Dihydroxy-3-methylbutanoate + NADP+ <=> (S)-2-Acetolactate + NADPH + H+ (R04439, EC 1.1.1.86). Catalysed by ketol-acid reductoisomerase: AL483_02090.
Step 4: (R)-2,3-Dihydroxy-3-methylbutanoate => 3-Methyl-2-oxobutanoic acid. (R)-2,3-Dihydroxy-3-methylbutanoate <=> 3-Methyl-2-oxobutanoic acid + H2O (R04441, EC 4.2.1.9). Catalysed by dihydroxy-acid dehydratase: ilvD (AL483_02105).
Step 5: 3-Methyl-2-oxobutanoic acid => L-Valine. L-Valine + 2-Oxoglutarate <=> 3-Methyl-2-oxobutanoic acid + L-Glutamate (R01214, EC 2.6.1.42). Catalysed by branched-chain amino acid aminotransferase: AL483_08780.
Step 6: New starting compound: 2-Oxobutanoate => (S)-2-Aceto-2-hydroxybutanoate. Pyruvate + 2-Oxobutanoate <=> (S)-2-Aceto-2-hydroxybutanoate + CO2 (R08648, EC 2.2.1.6). Catalysed by acetolactate synthase I/II/III large subunit: ilvB; acetolactate synthase I/III small subunit: ilvN.
Step 7: (S)-2-Aceto-2-hydroxybutanoate <=> (R)-3-Hydroxy-3-methyl-2-oxopentanoate (R05069, EC 1.1.1.86). Catalysed by ketol-acid reductoisomerase: AL483_02090.
Step 8: (R)-3-Hydroxy-3-methyl-2-oxopentanoate <=> (R)-2,3-Dihydroxy-3-methylpentanoate. (R)-2,3-Dihydroxy-3-methylpentanoate + NADP+ <=> (R)-3-Hydroxy-3-methyl-2-oxopentanoate + NADPH + H+ (R05068, EC 1.1.1.86). Catalysed by ketol-acid reductoisomerase: AL483_02090.
Step 9: (R)-2,3-Dihydroxy-3-methylpentanoate => (S)-3-Methyl-2-oxopentanoic acid. (R)-2,3-Dihydroxy-3-methylpentanoate <=> (S)-3-Methyl-2-oxopentanoic acid + H2O (R05070, EC 4.2.1.9). Catalysed by dihydroxy-acid dehydratase: ilvD.
Step 10: (S)-3-Methyl-2-oxopentanoic acid => L-Isoleucine. L-Isoleucine + 2-Oxoglutarate <=> (S)-3-Methyl-2-oxopentanoic acid + L-Glutamate (R02199, EC 2.6.1.42). Catalysed by branched-chain amino acid aminotransferase: AL483_08780.

## Reaction sequence 2
Step 1: 3-Methyl-2-oxobutanoic acid + Acetyl-CoA => alpha-Isopropylmalate. alpha-Isopropylmalate + CoA <=> Acetyl-CoA + 3-Methyl-2-oxobutanoic acid + H2O (R01213, EC 2.3.3.13). Catalysed by 2-isopropylmalate synthase: AL483_02085.
Step 2: alpha-Isopropylmalate <=> (2R,3S)-3-Isopropylmalate. alpha-Isopropylmalate <=> 2-Isopropylmaleate + H2O (R03968, EC 4.2.1.33). Catalysed by 3-isopropylmalate/(R)-2-methylmalate dehydratase large subunit: leuC (AL483_02075); 3-isopropylmalate/(R)-2-methylmalate dehydratase small subunit: leuD (AL483_02070). Then: (2R,3S)-3-Isopropylmalate <=> 2-Isopropylmaleate + H2O (R04001, EC 4.2.1.33). Catalysed by 3-isopropylmalate/(R)-2-methylmalate dehydratase large subunit: leuC; 3-isopropylmalate/(R)-2-methylmalate dehydratase small subunit: leuD.
Step 3: (2R,3S)-3-Isopropylmalate => 4-Methyl-2-oxopentanoate. (2R,3S)-3-Isopropylmalate + NAD+ <=> (2S)-2-Isopropyl-3-oxosuccinate + NADH + H+ (R04426, EC 1.1.1.85). Catalysed by 3-isopropylmalate dehydrogenase: leuB (AL483_02080). Then: 4-Methyl-2-oxopentanoate + CO2 <=> (2S)-2-Isopropyl-3-oxosuccinate (R01652). Non-enzymatic.

## Reaction sequence 3 (genes listed for only part of it)
Step 1: Pyruvate => (R)-2-Methylmalate. Reaction R07399. No gene is listed for this step.
Step 2: (R)-2-Methylmalate => 2-Methylmaleate. (R)-2-Methylmalate <=> 2-Methylmaleate + H2O (R03896, EC 4.2.1.35). Catalysed by 3-isopropylmalate/(R)-2-methylmalate dehydratase large subunit: leuC; 3-isopropylmalate/(R)-2-methylmalate dehydratase small subunit: leuD.
Step 3: 2-Methylmaleate => D-erythro-3-Methylmalate. 2-Methylmaleate + H2O <=> D-erythro-3-Methylmalate (R03898, EC 4.2.1.35). Catalysed by 3-isopropylmalate/(R)-2-methylmalate dehydratase large subunit: leuC; 3-isopropylmalate/(R)-2-methylmalate dehydratase small subunit: leuD.
Step 4: D-erythro-3-Methylmalate => 2-Oxobutanoate. 2-Oxobutanoate + CO2 + NADH + H+ <=> D-erythro-3-Methylmalate + NAD+ (R00994, EC 1.1.1.85). Catalysed by 3-isopropylmalate dehydrogenase: leuB.

## Further reactions
  L-Threonine => 2-Oxobutanoate. L-Threonine <=> 2-Oxobutanoate + Ammonia (R00996, EC 4.3.1.19). Catalysed by threonine dehydratase: AL483_02065, AL483_11395.
  L-Leucine <=> 4-Methyl-2-oxopentanoate. L-Leucine + 2-Oxoglutarate <=> 4-Methyl-2-oxopentanoate + L-Glutamate (R01090, EC 2.6.1.42). Catalysed by branched-chain amino acid aminotransferase: AL483_08780.

This pathway is Valine, leucine and isoleucine biosynthesis - Staphylococcus simulans.
KEGG pathway ssif00290
Class: Metabolism > Amino acid metabolism

## Modules complete in this genome
  Valine/isoleucine biosynthesis, pyruvate => valine / 2-oxobutanoate => isoleucine (M00019)
  Isoleucine biosynthesis, threonine => 2-oxobutanoate => isoleucine (M00570)
  Leucine biosynthesis, 2-oxoisovalerate => 2-oxoisocaproate (M00432)
